# Protein modification > cysteine disulfide formation > endoplasmic reticulum

Organism: Setaria italica
Source: MapMan bin assignment (PLAZA 5.0)

Protein modification > cysteine disulfide formation > endoplasmic reticulum > thiol-disulfide oxidoreductase (ERO) (1):
Seita.9G104300

Protein modification > cysteine disulfide formation > endoplasmic reticulum > protein disulfide isomerase (PDI-M) (1):
Seita.2G225600

Protein modification > cysteine disulfide formation > endoplasmic reticulum > protein disulfide isomerase (PDI-B) (2):
- Seita.1G190200
- Seita.7G101200

Protein modification > cysteine disulfide formation > endoplasmic reticulum > protein disulfide isomerase (PDI-L) (5):
- Seita.7G103500
- Seita.1G000400
- Seita.1G192800
- Seita.8G067600
- Seita.4G062000

Protein modification > cysteine disulfide formation > endoplasmic reticulum > protein disulfide isomerase (PDI-A) (4):
- Seita.7G268600
- Seita.5G160100
- Seita.2G225600
- Seita.9G442800

Protein modification > cysteine disulfide formation > endoplasmic reticulum > protein disulfide isomerase (PDI-S) (2):
Seita.7G268600, Seita.5G160100

Identifier: 18.12.1
Parent bin: Protein modification > cysteine disulfide formation
Child terms with annotated genes: Protein modification > cysteine disulfide formation > endoplasmic reticulum > thiol-disulfide oxidoreductase (ERO) (1); Protein modification > cysteine disulfide formation > endoplasmic reticulum > protein disulfide isomerase (PDI-M) (1); Protein modification > cysteine disulfide formation > endoplasmic reticulum > protein disulfide isomerase (PDI-B) (2); Protein modification > cysteine disulfide formation > endoplasmic reticulum > protein disulfide isomerase (PDI-L) (5); Protein modification > cysteine disulfide formation > endoplasmic reticulum > protein disulfide isomerase (PDI-A) (4); Protein modification > cysteine disulfide formation > endoplasmic reticulum > protein disulfide isomerase (PDI-S) (2)
